L-arginine degradation via ADI pathway in Micromonospora sediminicola

Class: Amino-acid degradation. Proteins placed by automatic annotation (unreviewed entries).

Sub-pathway: carbamoyl phosphate from L-arginine
Step 1 of 2: arginine deiminase (EC 3.5.3.6). Genes: arcA (GA0070622_0555, A0A1A9B277)
  L-arginine + H2O = L-citrulline + NH4(+) [RHEA:19597]
